A KEGG organism pathway
Organism: Streptomyces aurantiacus (Prokaryotes > Bacteria > Actinomycetota > Streptomyces)
Projected from a reference pathway through KEGG orthologs, so not all of it need apply to this organism.

## Reactions
3-Cyano-L-alanine => gamma-Glutamyl-beta-cyanoalanine. 3-Cyano-L-alanine + L-Glutamate <=> gamma-Glutamyl-beta-cyanoalanine + H2O (R03970, EC 2.3.2.2). Catalysed by gamma-glutamyltranspeptidase / glutathione hydrolase: GCM10017557_14610, GCM10017557_14700.
3-Aminopropiononitrile => gamma-Glutamyl-beta-aminopropiononitrile. 3-Aminopropiononitrile + L-Glutamate <=> gamma-Glutamyl-beta-aminopropiononitrile + H2O (R03971, EC 2.3.2.2). Catalysed by gamma-glutamyltranspeptidase / glutathione hydrolase: GCM10017557_14610, GCM10017557_14700.
Dhurrin => (S)-4-Hydroxymandelonitrile. Dhurrin + H2O <=> (S)-4-Hydroxymandelonitrile + beta-D-Glucose (R10035, EC 3.2.1.21). Catalysed by beta-glucosidase: GCM10017557_23460, GCM10017557_57490, GCM10017557_70690, GCM10017557_79340; beta-glucosidase: GCM10017557_08270, GCM10017557_52790, GCM10017557_56070, GCM10017557_79230.
Glycine <=> L-Serine. 5,10-Methylenetetrahydrofolate + Glycine + H2O <=> Tetrahydrofolate + L-Serine (R00945, EC 2.1.2.1). Catalysed by glycine hydroxymethyltransferase: GCM10017557_20530, glyA (GCM10017557_24140), glyA (GCM10017557_25540), glyA (GCM10017557_30760).
Prunasin => Mandelonitrile. Prunasin + H2O <=> Mandelonitrile + D-Glucose (R02558, EC 3.2.1.21). Catalysed by beta-glucosidase: GCM10017557_23460, GCM10017557_57490, GCM10017557_70690, GCM10017557_79340; beta-glucosidase: GCM10017557_08270, GCM10017557_52790, GCM10017557_56070, GCM10017557_79230.
Amygdalin => Prunasin. Prunasin + D-Glucose <=> Amygdalin + H2O (R02985, EC 3.2.1.21). Catalysed by beta-glucosidase: GCM10017557_23460, GCM10017557_57490, GCM10017557_70690, GCM10017557_79340; beta-glucosidase: GCM10017557_08270, GCM10017557_52790, GCM10017557_56070, GCM10017557_79230.
Lotaustralin => (2R)-2-Hydroxy-2-methylbutanenitrile. Lotaustralin + H2O <=> (2R)-2-Hydroxy-2-methylbutanenitrile + beta-D-Glucose (R10039, EC 3.2.1.21). Catalysed by beta-glucosidase: GCM10017557_23460, GCM10017557_57490, GCM10017557_70690, GCM10017557_79340; beta-glucosidase: GCM10017557_08270, GCM10017557_52790, GCM10017557_56070, GCM10017557_79230.
Linamarin => Acetone cyanohydrin. Linamarin + H2O <=> Acetone cyanohydrin + beta-D-Glucose (R10040, EC 3.2.1.21). Catalysed by beta-glucosidase: GCM10017557_23460, GCM10017557_57490, GCM10017557_70690, GCM10017557_79340; beta-glucosidase: GCM10017557_08270, GCM10017557_52790, GCM10017557_56070, GCM10017557_79230.

## Compounds on the reference map, across all species
Ammonia; Glycine; L-Aspartate; L-Serine; L-Phenylalanine; L-Tyrosine; L-Cysteine; L-Asparagine; L-Valine; Glutamate; L-Isoleucine; Formamide; Mandelonitrile; Prunasin; Hydrogen cyanide; Alanine; Linamarin; 3-Cyano-L-alanine; Acetone cyanohydrin; N-Hydroxy-L-tyrosine; (E)-2-Methylpropanal oxime; (S)-4-Hydroxymandelonitrile; (E)-4-Hydroxyphenylacetaldoxime; Dhurrin; 3-Aminopropiononitrile; gamma-Glutamyl-beta-cyanoalanine; alpha-Aminopropiononitrile; gamma-Amino-gamma-cyanobutanoate; gamma-Glutamyl-beta-aminopropiononitrile; Amygdalin; Lotaustralin; N,N-Dihydroxy-L-tyrosine; Phenylacetonitrile; (Z)-Phenylacetaldehyde oxime; (2R)-2-Hydroxy-2-methylbutanenitrile; (E)-2-Methylbutanal oxime; N-Hydroxy-L-phenylalanine; (E)-Phenylacetaldoxime; N,N-Dihydroxy-L-phenylalanine; N-Hydroxy-L-isoleucine; N,N-Dihydroxy-L-isoleucine; (Z)-2-Methylbutanal oxime; N-Hydroxy-L-valine; N,N-Dihydroxy-L-valine; (Z)-2-Methylpropanal oxime

This pathway is Cyanoamino acid metabolism - Streptomyces aurantiacus.
KEGG pathway sgm00460
Class: Metabolism > Metabolism of other amino acids

## Related pathways
Alanine, aspartate and glutamate metabolism; Glycine, serine and threonine metabolism; Cysteine and methionine metabolism; Valine, leucine and isoleucine biosynthesis; Tyrosine metabolism; Phenylalanine metabolism; beta-Alanine metabolism; Selenocompound metabolism; D-Amino acid metabolism; Glutathione metabolism; Nitrogen metabolism
